# Biotin metabolism - Stegodyphus dumicola
KEGG pathway sdm00780
Organism: Stegodyphus dumicola (Eukaryotes > Animals > other Arthropods > Chelicerates)
Derived from the reference map by orthology, which does not show that the pathway is active here.
Class: Metabolism > Metabolism of cofactors and vitamins

[Reactions]
* Malonyl-[acp] methyl ester => 3-Ketoglutaryl-[acp] methyl ester. Malonyl-[acp] methyl ester + Malonyl-[acyl-carrier protein] <=> 3-Ketoglutaryl-[acp] methyl ester + CO2 + Acyl-carrier protein (R10115, EC 2.3.1.179). Catalysed by 3-oxoacyl-[acyl-carrier-protein] synthase II: 118202330.
* Glutaryl-[acp] methyl ester => 3-Ketopimeloyl-[acp] methyl ester. Glutaryl-[acp] methyl ester + Malonyl-[acyl-carrier protein] <=> 3-Ketopimeloyl-[acp] methyl ester + CO2 + Acyl-carrier protein (R10119, EC 2.3.1.179). Catalysed by 3-oxoacyl-[acyl-carrier-protein] synthase II: 118202330.
* Biotin => Biotinyl-5'-AMP. ATP + Biotin <=> Diphosphate + Biotinyl-5'-AMP (R01074, EC 6.3.4.10, 6.3.4.11, 6.3.4.15, 6.3.4.9). Catalysed by biotin---protein ligase: Hcs (118194372).
* Biotinyl-5'-AMP => Holo-[carboxylase]. Biotinyl-5'-AMP + Apo-[carboxylase] <=> AMP + Holo-[carboxylase] (R05145, EC 6.3.4.10, 6.3.4.11, 6.3.4.15, 6.3.4.9). Catalysed by biotin---protein ligase: Hcs.
* Biocytin => L-Lysine + Biotin. Biocytin + H2O <=> Biotin + L-Lysine (R01077, EC 3.5.1.12). Catalysed by biotinidase: LOC118201733 (118201733), LOC118203125 (118203125).
